GDP-L-fucose biosynthesis via de novo pathway in Achromobacter dolens

Class: Nucleotide-sugar biosynthesis. Proteins placed by automatic annotation (unreviewed entries).

Sub-pathway: GDP-L-fucose from GDP-alpha-D-mannose
Step 2 of 2: GDP-L-fucose synthase (EC 1.1.1.271). Genes: fcl (LMG26841_00326, A0A6S7BUJ3)
  GDP-beta-L-fucose + NADP(+) = GDP-4-dehydro-alpha-D-rhamnose + NADPH + H(+) [RHEA:18885]
